Phosphatidylglycerol biosynthesis in Candidatus Photodesmus blepharonis

Class: Phospholipid metabolism. Proteins placed by automatic annotation (unreviewed entries).

Sub-pathway: phosphatidylglycerol from CDP-diacylglycerol
Step 2 of 2: phosphatidylglycerophosphatase (EC 3.1.3.27). Genes: pgpA (CF67_14139, A0A084CNX2)
  a 1,2-diacyl-sn-glycero-3-phospho-(1'-sn-glycero-3'-phosphate) + H2O = a 1,2-diacyl-sn-glycero-3-phospho-(1'-sn-glycerol) + phosphate [RHEA:33751]
